One subsystem of AGORA2 Prevotella sp C561, a genome-scale metabolic model of Prevotella sp C561, version 2.01: 97 reactions and 10 genes.
Reactions are grouped by the subsystem they have in other AGORA2 strains.

1. 1-tetradecanoyl-sn-glycerol 3-phosphate O-acyltransferase (n-C12:0), EC 2.3.1.51
   1-acyl-sn-glycerol 3-phosphate(2-) + Dodecanoyl-ACP (n-C12:0ACP) -> acyl carrier protein + 1,2-didodecanoyl-sn-glycerol 3-phosphate  (cytoplasm)
   Genes: HMPREF0666_RS06440
   MetaNetX MNXR68311

2. 2-methylbutanoyl-CoA[acyl-carrier-protein] transferase, EC 2.3.1.180
   2-methylbutanoyl-CoA(4-) + acyl carrier protein <-> 2-methylbutanoyl-ACP,2-methylbutyryl-ACP + CoA  (cytoplasm)
   Genes: HMPREF0666_RS01680
   MetaNetX MNXR53357

3. 14-methyl-hexa-decanoyl-ACP[acyl-carrier-protein] transferase, EC 2.3.1.180
   14-methyl-hexa-decanoyl-ACP + CoA <-> acyl carrier protein + fa12coa,Anteiso-C17:0 CoA Anteisoheptadecanoyl-CoA  (cytoplasm)
   Genes: HMPREF0666_RS01680
   MetaNetX MNXR53361

4. 12-methyl-tetra-decanoyl-ACP[acyl-carrier-protein] transferase, EC 2.3.1.180
   12-methyl-tetra-decanoyl-ACP + CoA <-> acyl carrier protein + fa4coa,Anteiso-C15:0 CoA Anteisopentadecanoyl-CoA  (cytoplasm)
   Genes: HMPREF0666_RS01680
   MetaNetX MNXR53360

5. 2-methylpropionyl-CoA[acyl-carrier-protein] transferase, EC 2.3.1.180
   acyl carrier protein + isobutyryl-CoA(4-) <-> 2-methylpropionyl-ACP,isobutyryl-ACP + CoA  (cytoplasm)
   Genes: HMPREF0666_RS01680
   MetaNetX MNXR53359

6. 14-methyl-pentadecanoyl-ACP[acyl-carrier-protein] transferase, EC 2.3.1.180
   14-methyl-pentadecanoyl-ACP + CoA <-> acyl carrier protein + fa6coa,Iso-C16:0 CoA Isohexadecanoyl-CoA  (cytoplasm)
   Genes: HMPREF0666_RS01680
   MetaNetX MNXR53365

7. 15-methyl-hexa-decanoyl-ACP[acyl-carrier-protein] transferase, EC 2.3.1.180
   15-methyl-hexa-decanoyl-ACP + CoA <-> acyl carrier protein + fa11coa, Iso-C17:0 CoA Isoheptadecanoyl-CoA  (cytoplasm)
   Genes: HMPREF0666_RS01680
   MetaNetX MNXR53363

8. 13-methyl-tetra-decanoyl-ACP[acyl-carrier-protein] transferase, EC 2.3.1.180
   13-methyl-tetra-decanoyl-ACP + CoA <-> acyl carrier protein + fa3coa,Iso-C15:0 CoA Isopentadecanoyl-CoA  (cytoplasm)
   Genes: HMPREF0666_RS01680
   MetaNetX MNXR53362

9. 12-methyl-tridecanoyl-ACP[acyl-carrier-protein] transferase, EC 2.3.1.180
   12-methyl-tridecanoyl-ACP + CoA <-> acyl carrier protein + fa1coa,Iso-C14:0 CoA Isotetradecanoyl-CoA  (cytoplasm)
   Genes: HMPREF0666_RS01680
   MetaNetX MNXR53364

10. 3-methylbutanoyl-CoA[acyl-carrier-protein] transferase, EC 2.3.1.180
   acyl carrier protein + Isovaleryl-CoA <-> 3-methylbutanoyl-ACP,isovaleryl-ACP + CoA  (cytoplasm)
   Genes: HMPREF0666_RS01680
   MetaNetX MNXR53358

11. hexadecanoyl-ACP[acyl-carrier-protein] transferase, EC 2.3.1.180
   CoA + Palmitoyl-ACP (n-C16:0ACP) <-> acyl carrier protein + Palmitoyl-CoA (n-C16:0CoA)  (cytoplasm)
   Genes: HMPREF0666_RS01680
   MetaNetX MNXR78083

12. stearyl-ACP[acyl-carrier-protein] transferase, EC 2.3.1.180
   CoA + Octadecanoyl-ACP (n-C18:0ACP) <-> acyl carrier protein + Stearoyl-CoA (n-C18:0CoA)  (cytoplasm)
   Genes: HMPREF0666_RS01680
   MetaNetX MNXR53368

13. tetradecanoyl-ACP[acyl-carrier-protein] transferase, EC 2.3.1.180
   CoA + Myristoyl-ACP (n-C14:0ACP) <-> acyl carrier protein + Tetradecanoyl-CoA (n-C14:0CoA)  (cytoplasm)
   Genes: HMPREF0666_RS01680
   MetaNetX MNXR53366

14. myristoyl-1-acylglycerol-3-phosphate O-acyltransferase, EC 2.3.1.51
   1-tetradecanoyl-sn-glycerol 3-phosphate + Tetradecanoyl-CoA (n-C14:0CoA) -> CoA + 1,2-ditetradecanoyl-sn-glycerol 3-phosphate  (cytoplasm)
   Genes: HMPREF0666_RS06440
   MetaNetX MNXR94333

15. CDP-diacylglycerol synthetase (n-C14:0), EC 2.7.7.41
   CTP + H+ + 1,2-ditetradecanoyl-sn-glycerol 3-phosphate -> CDP-1,2-ditetradecanoylglycerol + Diphosphate  (cytoplasm)
   Genes: HMPREF0666_RS06155
   MetaNetX MNXR82152

16. Phosphatidylglycerol synthase (n-C14:0), EC 2.7.8.5
   CDP-1,2-ditetradecanoylglycerol + Glycerol 3-phosphate -> CMP + H+ + Phosphatidylglycerophosphate (ditetradecanoyl, n-C14:0)  (cytoplasm)
   Genes: HMPREF0666_RS04925
   MetaNetX MNXR69693

17. Phosphatidylserine syntase (n-C14:0), EC 2.7.8.8
   CDP-1,2-ditetradecanoylglycerol + L-serine -> CMP + H+ + phosphatidylserine (ditetradecanoyl, n-C14:0)  (cytoplasm)
   Genes: HMPREF0666_RS10155
   MetaNetX MNXR69813

18. Phosphatidylserine decarboxylase (n-C14:0), EC 4.1.1.65
   H+ + phosphatidylserine (ditetradecanoyl, n-C14:0) -> CO2 + phosphatidylethanolamine (ditetradecanoyl, n-C14:0)  (cytoplasm)
   Genes: HMPREF0666_RS10150
   MetaNetX MNXR69802

19. stearoyl-1-acylglycerol-3-phosphate O-acyltransferase, EC 2.3.1.51
   1-octadecanoyl-sn-glycerol 3-phosphate + Stearoyl-CoA (n-C18:0CoA) -> CoA + 1,2-dioctadecanoyl-sn-glycerol 3-phosphate  (cytoplasm)
   Genes: HMPREF0666_RS06440
   MetaNetX MNXR94334

20. cardiolipin hydrolase periplasm n C18 0
   H+ + 1,2-dioctadecanoyl-sn-glycerol 3-phosphate + Phosphatidylglycerol (dioctadecanoyl, n-C18:0) -> cardiolipin (tetraoctadecanoyl, n-C18:0) + H2O  (cytoplasm)
   MetaNetX MNXR82010

21. stearoyl-cardiolipin synthase, EC 2.7.8.-
   2 Phosphatidylglycerol (dioctadecanoyl, n-C18:0) <-> cardiolipin (tetraoctadecanoyl, n-C18:0) + Glycerol  (cytoplasm)
   Genes: HMPREF0666_RS05035 or HMPREF0666_RS05735
   MetaNetX MNXR80555

22. myristoyl-cardiolipin synthase, EC 2.7.8.-
   2 Phosphatidylglycerol (ditetradecanoyl, n-C14:0) <-> cardiolipin (tetratetradecanoyl, n-C14:0) + Glycerol  (cytoplasm)
   Genes: HMPREF0666_RS05035 or HMPREF0666_RS05735
   MetaNetX MNXR94338

23. palmitoyl-cardiolipin synthase, EC 2.7.8.-
   2 Phosphatidylglycerol (dihexadecanoyl, n-C16:0) <-> cardiolipin (tetrahexadecanoyl, n-C16:0) + Glycerol  (cytoplasm)
   Genes: HMPREF0666_RS05035 or HMPREF0666_RS05735
   MetaNetX MNXR80553

24. anteisopentadecanoyl-cardiolipin synthase, EC 2.7.8.-
   2 Phosphatidylglycerol (12-methyl-tetradecanoyl, anteiso-C15) <-> cardiolipin (12-methyl-tetradecanoyl, anteiso-C15) + Glycerol  (cytoplasm)
   Genes: HMPREF0666_RS05735 or HMPREF0666_RS05035
   MetaNetX MNXR80560

25. anteisoheptadecanoyl-cardiolipin synthase, EC 2.7.8.-
   2 Phosphatidylglycerol (14-methyl-hexadecanoyl, anteiso-C17) <-> cardiolipin (14-methyl-hexadecanoyl, anteiso-C17) + Glycerol  (cytoplasm)
   Genes: HMPREF0666_RS05735 or HMPREF0666_RS05035
   MetaNetX MNXR80557

26. isotetradecanoyl-cardiolipin synthase, EC 2.7.8.-
   2 Phosphatidylglycerol (12-methyltridecanoyl, iso-C14) <-> cardiolipin (12-methyl-tridecanoyl, iso-C14) + Glycerol  (cytoplasm)
   Genes: HMPREF0666_RS05035 or HMPREF0666_RS05735
   MetaNetX MNXR80558

27. isopentadecanoyl-cardiolipin synthase, EC 2.7.8.-
   2 Phosphatidylglycerol (13-methyltetradecanoyl, iso-C15) <-> cardiolipin (13-methyl-tetradecanoyl, iso-C15) + Glycerol  (cytoplasm)
   Genes: HMPREF0666_RS05035 or HMPREF0666_RS05735
   MetaNetX MNXR80559

28. isohexadecanoyl-cardiolipin synthase, EC 2.7.8.-
   2 Phosphatidylglycerol (14-methylpentadecanoyl, iso-C16) <-> cardiolipin (14-methyl-pentadecanoyl, iso-C16) + Glycerol  (cytoplasm)
   Genes: HMPREF0666_RS05735 or HMPREF0666_RS05035
   MetaNetX MNXR80561

29. isoheptadecanoyl-cardiolipin synthase, EC 2.7.8.-
   2 Phosphatidylglycerol (15-methyl-hexadecanoyl, iso-C17) <-> cardiolipin (15-methyl-hexadecanoyl, iso-C17) + Glycerol  (cytoplasm)
   Genes: HMPREF0666_RS05035 or HMPREF0666_RS05735
   MetaNetX MNXR80556

30. CDP-diacylglycerol synthetase (n-C18:0), EC 2.7.7.41
   CTP + H+ + 1,2-dioctadecanoyl-sn-glycerol 3-phosphate -> CDP-1,2-dioctadecanoylglycerol + Diphosphate  (cytoplasm)
   Genes: HMPREF0666_RS06155
   MetaNetX MNXR82154

31. Phosphatidylglycerol synthase (n-C18:0), EC 2.7.8.5
   CDP-1,2-dioctadecanoylglycerol + Glycerol 3-phosphate -> CMP + H+ + Phosphatidylglycerophosphate (dioctadecanoyl, n-C18:0)  (cytoplasm)
   Genes: HMPREF0666_RS04925
   MetaNetX MNXR69698

32. Phosphatidylserine syntase (n-C18:0), EC 2.7.8.8
   CDP-1,2-dioctadecanoylglycerol + L-serine -> CMP + H+ + phosphatidylserine (dioctadecanoyl, n-C18:0)  (cytoplasm)
   Genes: HMPREF0666_RS10155
   MetaNetX MNXR69817

33. Phosphatidylserine decarboxylase (n-C18:0), EC 4.1.1.65
   H+ + phosphatidylserine (dioctadecanoyl, n-C18:0) -> CO2 + phosphatidylethanolamine (dioctadecanoyl, n-C18:0)  (cytoplasm)
   Genes: HMPREF0666_RS10150
   MetaNetX MNXR69806

34. palmitoyl-1-acylglycerol-3-phosphate O-acyltransferase, EC 2.3.1.51
   1-hexadecanoyl-sn-glycerol 3-phosphate + Palmitoyl-CoA (n-C16:0CoA) -> CoA + 1,2-dihexadecanoyl-sn-glycerol 3-phosphate  (cytoplasm)
   Genes: HMPREF0666_RS06440
   MetaNetX MNXR94332

35. CDP-diacylglycerol synthetase (n-C16:0), EC 2.7.7.41
   CTP + H+ + 1,2-dihexadecanoyl-sn-glycerol 3-phosphate -> CDP-1,2-dihexadecanoylglycerol + Diphosphate  (cytoplasm)
   Genes: HMPREF0666_RS06155
   MetaNetX MNXR82153

36. Phosphatidylglycerol synthase (n-C16:0), EC 2.7.8.5
   CDP-1,2-dihexadecanoylglycerol + Glycerol 3-phosphate -> CMP + H+ + Phosphatidylglycerophosphate (dihexadecanoyl, n-C16:0)  (cytoplasm)
   Genes: HMPREF0666_RS04925
   MetaNetX MNXR69695

37. Phosphatidylserine syntase (n-C16:0), EC 2.7.8.8
   CDP-1,2-dihexadecanoylglycerol + L-serine -> CMP + H+ + phosphatidylserine (dihexadecanoyl, n-C16:0)  (cytoplasm)
   Genes: HMPREF0666_RS10155
   MetaNetX MNXR69815

38. Phosphatidylserine decarboxylase (n-C16:0), EC 4.1.1.65
   H+ + phosphatidylserine (dihexadecanoyl, n-C16:0) -> CO2 + phosphatidylethanolamine (dihexadecanoyl, n-C16:0)  (cytoplasm)
   Genes: HMPREF0666_RS10150
   MetaNetX MNXR69804

39. isotetradecanoyl-1-acylglycerol-3-phosphate O-acyltransferase, EC 2.3.1.51
   1-isotetradecanoyl-sn-glycerol 3-phosphate (12-methyl-tridecanoyl, iso-C14) + fa1coa,Iso-C14:0 CoA Isotetradecanoyl-CoA -> CoA + H+ + 1,2-diisotetradecanoyl-sn-glycerol 3-phosphate (12-methyl-tridecanoyl, iso-C14)  (cytoplasm)
   Genes: HMPREF0666_RS06440
   MetaNetX MNXR28673

40. isotetradecanoyl-phosphatidate cytidylyltransferase, EC 2.7.7.41
   CTP + H+ + 1,2-diisotetradecanoyl-sn-glycerol 3-phosphate (12-methyl-tridecanoyl, iso-C14) -> CDP-1,2-diisotetradecanoylglycerol (12-methyl-tridecanoyl, iso-C14) + Diphosphate  (cytoplasm)
   Genes: HMPREF0666_RS06155
   MetaNetX MNXR80503

41. isotetradecanoyl-CDPdiacylglycerolsn-glycerol-3-phosphate 3-phosphatidyltransferase, EC 2.7.8.5
   CDP-1,2-diisotetradecanoylglycerol (12-methyl-tridecanoyl, iso-C14) + Glycerol 3-phosphate -> CMP + H+ + Phosphatidylglycerophosphate (12-methyltridecanoyl, iso-C14)  (cytoplasm)
   Genes: HMPREF0666_RS04925
   MetaNetX MNXR28718

42. isotetradecanoyl-CDPdiacylglycerol-serine O-phosphatidyltransferase, EC 2.7.8.8
   CDP-1,2-diisotetradecanoylglycerol (12-methyl-tridecanoyl, iso-C14) + L-serine -> CMP + H+ + Phosphatidylserine (12-methyl-tridecanoyl, iso-C14)  (cytoplasm)
   Genes: HMPREF0666_RS10155
   MetaNetX MNXR28685

43. isotetradecanoyl-phosphatidylserine decarboxylase, EC 4.1.1.65
   H+ + Phosphatidylserine (12-methyl-tridecanoyl, iso-C14) -> CO2 + Phosphatidylethanolamine (12-methyl-tridecanoyl, iso-C14)  (cytoplasm)
   Genes: HMPREF0666_RS10150
   MetaNetX MNXR28691

44. isopentadecanoyl-1-acylglycerol-3-phosphate O-acyltransferase, EC 2.3.1.51
   1-isopentadecanoyl-sn-glycerol 3-phosphate (13-methyl-tetradecanoyl, iso-C15) + fa3coa,Iso-C15:0 CoA Isopentadecanoyl-CoA -> CoA + H+ + 1,2-diisopentadecanoyl-sn-glycerol 3-phosphate (13-methyl-tetradecanoyl, iso-C15)  (cytoplasm)
   Genes: HMPREF0666_RS06440
   MetaNetX MNXR28674

45. isopentadecanoyl-phosphatidate cytidylyltransferase, EC 2.7.7.41
   CTP + H+ + 1,2-diisopentadecanoyl-sn-glycerol 3-phosphate (13-methyl-tetradecanoyl, iso-C15) -> CDP-1,2-diisopentadecanoylglycerol (13-methyl-tetradecanoyl, iso-C15) + Diphosphate  (cytoplasm)
   Genes: HMPREF0666_RS06155
   MetaNetX MNXR80504

46. isopentadecanoyl-CDPdiacylglycerolsn-glycerol-3-phosphate 3-phosphatidyltransferase, EC 2.7.8.5
   CDP-1,2-diisopentadecanoylglycerol (13-methyl-tetradecanoyl, iso-C15) + Glycerol 3-phosphate -> CMP + H+ + Phosphatidylglycerophosphate (13-methyltetradecanoyl, iso-C15)  (cytoplasm)
   Genes: HMPREF0666_RS04925
   MetaNetX MNXR28719

47. isopentadecanoyl-CDPdiacylglycerol-serine O-phosphatidyltransferase, EC 2.7.8.8
   CDP-1,2-diisopentadecanoylglycerol (13-methyl-tetradecanoyl, iso-C15) + L-serine -> CMP + H+ + Phosphatidylserine (13-methyl-tetradecanoyl, iso-C15)  (cytoplasm)
   Genes: HMPREF0666_RS10155
   MetaNetX MNXR28686

48. isopentadecanoyl-phosphatidylserine decarboxylase, EC 4.1.1.65
   H+ + Phosphatidylserine (13-methyl-tetradecanoyl, iso-C15) -> CO2 + Phosphatidylethanolamine (13-methyl-tetradecanoyl, iso-C15)  (cytoplasm)
   Genes: HMPREF0666_RS10150
   MetaNetX MNXR28692

49. isoheptadecanoyl-1-acylglycerol-3-phosphate O-acyltransferase, EC 2.3.1.51
   1-isoheptadecanoyl-sn-glycerol 3-phosphate (15-methyl-hexadecanoyl, iso-C17) + fa11coa, Iso-C17:0 CoA Isoheptadecanoyl-CoA -> CoA + 1,2-diisoheptadecanoyl-sn-glycerol 3-phosphate (15-methyl-hexadecanoyl, iso-C17)  (cytoplasm)
   Genes: HMPREF0666_RS06440
   MetaNetX MNXR28672

50. isoheptadecanoyl-phosphatidate cytidylyltransferase, EC 2.7.7.41
   CTP + H+ + 1,2-diisoheptadecanoyl-sn-glycerol 3-phosphate (15-methyl-hexadecanoyl, iso-C17) -> CDP-1,2-diisoheptadecanoylglycerol (15-methyl-hexadecanoyl, iso-C17) + Diphosphate  (cytoplasm)
   Genes: HMPREF0666_RS06155
   MetaNetX MNXR80501

51. isoheptadecanoyl-CDPdiacylglycerolsn-glycerol-3-phosphate 3-phosphatidyltransferase, EC 2.7.8.5
   CDP-1,2-diisoheptadecanoylglycerol (15-methyl-hexadecanoyl, iso-C17) + Glycerol 3-phosphate -> CMP + H+ + Phosphatidylglycerophosphate (15-methyl-hexadecanoyl, iso-C17)  (cytoplasm)
   Genes: HMPREF0666_RS04925
   MetaNetX MNXR28716

52. isoheptadecanoyl-Phosphatidylglycerophosphate phosphohydrolase, EC 3.1.3.27
   H2O + Phosphatidylglycerophosphate (15-methyl-hexadecanoyl, iso-C17) -> Phosphatidylglycerol (15-methyl-hexadecanoyl, iso-C17) + phosphate  (cytoplasm)
   MetaNetX MNXR28722

53. isoheptadecanoyl-CDPdiacylglycerol-serine O-phosphatidyltransferase, EC 2.7.8.8
   CDP-1,2-diisoheptadecanoylglycerol (15-methyl-hexadecanoyl, iso-C17) + L-serine -> CMP + H+ + Phosphatidylserine (15-methyl-hexadecanoyl, iso-C17)  (cytoplasm)
   Genes: HMPREF0666_RS10155
   MetaNetX MNXR28683

54. isoheptadecanoyl-phosphatidylserine decarboxylase, EC 4.1.1.65
   H+ + Phosphatidylserine (15-methyl-hexadecanoyl, iso-C17) -> CO2 + Phosphatidylethanolamine (15-methyl-hexadecanoyl, iso-C17)  (cytoplasm)
   Genes: HMPREF0666_RS10150
   MetaNetX MNXR28689

55. isoheptadecanoyl-glycerol-3-phosphate O-acyltransferase, EC 2.3.1.15
   Glycerol 3-phosphate + fa11coa, Iso-C17:0 CoA Isoheptadecanoyl-CoA -> 1-isoheptadecanoyl-sn-glycerol 3-phosphate (15-methyl-hexadecanoyl, iso-C17) + CoA  (cytoplasm)
   MetaNetX MNXR28662

56. isohexadecanoyl-1-acylglycerol-3-phosphate O-acyltransferase, EC 2.3.1.51
   1-isohexadecanoyl-sn-glycerol 3-phosphate (14-methyl-pentadecanoyl, iso-C16) + fa6coa,Iso-C16:0 CoA Isohexadecanoyl-CoA -> CoA + H+ + 1,2-diisohexadecanoyl-sn-glycerol 3-phosphate (14-methyl-pentadecanoyl, iso-C16)  (cytoplasm)
   Genes: HMPREF0666_RS06440
   MetaNetX MNXR28676

57. isohexadecanoyl-phosphatidate cytidylyltransferase, EC 2.7.7.41
   CTP + H+ + 1,2-diisohexadecanoyl-sn-glycerol 3-phosphate (14-methyl-pentadecanoyl, iso-C16) -> CDP-1,2-diisohexadecanoylglycerol (14-methyl-pentadecanoyl, iso-C16) + Diphosphate  (cytoplasm)
   Genes: HMPREF0666_RS06155
   MetaNetX MNXR80506

58. isohexadecanoyl-CDPdiacylglycerolsn-glycerol-3-phosphate 3-phosphatidyltransferase, EC 2.7.8.5
   CDP-1,2-diisohexadecanoylglycerol (14-methyl-pentadecanoyl, iso-C16) + Glycerol 3-phosphate -> CMP + H+ + Phosphatidylglycerophosphate (14-methylpentadecanoyl, iso-C16)  (cytoplasm)
   Genes: HMPREF0666_RS04925
   MetaNetX MNXR28721

59. isohexadecanoyl-CDPdiacylglycerol-serine O-phosphatidyltransferase, EC 2.7.8.8
   CDP-1,2-diisohexadecanoylglycerol (14-methyl-pentadecanoyl, iso-C16) + L-serine -> CMP + H+ + Phosphatidylserine (14-methyl-pentadecanoyl, iso-C16)  (cytoplasm)
   Genes: HMPREF0666_RS10155
   MetaNetX MNXR28688

60. isohexadecanoyl-phosphatidylserine decarboxylase, EC 4.1.1.65
   H+ + Phosphatidylserine (14-methyl-pentadecanoyl, iso-C16) -> CO2 + Phosphatidylethanolamine (14-methyl-pentadecanoyl, iso-C16)  (cytoplasm)
   Genes: HMPREF0666_RS10150
   MetaNetX MNXR28694

61. anteisopentadecanoyl-1-acylglycerol-3-phosphate O-acyltransferase, EC 2.3.1.51
   1-anteisopentadecanoyl-sn-glycerol 3-phosphate (12-methyl-tetradecanoyl, anteiso-C15) + fa4coa,Anteiso-C15:0 CoA Anteisopentadecanoyl-CoA -> CoA + H+ + 1,2-dianteisopentadecanoyl-sn-glycerol 3-phosphate (12-methyl-tetradecanoyl, anteiso-C15)  (cytoplasm)
   Genes: HMPREF0666_RS06440
   MetaNetX MNXR28675

62. anteisopentadecanoyl-phosphatidate cytidylyltransferase, EC 2.7.7.41
   CTP + H+ + 1,2-dianteisopentadecanoyl-sn-glycerol 3-phosphate (12-methyl-tetradecanoyl, anteiso-C15) -> CDP-1,2-dianteisopentadecanoylglycerol (12-methyl-tetradecanoyl, anteiso-C15) + Diphosphate  (cytoplasm)
   Genes: HMPREF0666_RS06155
   MetaNetX MNXR80505

63. anteisopentadecanoyl-CDPdiacylglycerolsn-glycerol-3-phosphate 3-phosphatidyltransferase, EC 2.7.8.5
   CDP-1,2-dianteisopentadecanoylglycerol (12-methyl-tetradecanoyl, anteiso-C15) + Glycerol 3-phosphate -> CMP + H+ + Phosphatidylglycerophosphate (12-methyl-tetradecanoyl, anteiso-C15)  (cytoplasm)
   Genes: HMPREF0666_RS04925
   MetaNetX MNXR28720

64. anteisopentadecanoyl-CDPdiacylglycerol-serine O-phosphatidyltransferase, EC 2.7.8.8
   CDP-1,2-dianteisopentadecanoylglycerol (12-methyl-tetradecanoyl, anteiso-C15) + L-serine -> CMP + H+ + Phosphatidylserine (12-methyl-tetradecanoyl, anteiso-C15)  (cytoplasm)
   Genes: HMPREF0666_RS10155
   MetaNetX MNXR28687

65. anteisopentadecanoyl-phosphatidylserine decarboxylase, EC 4.1.1.65
   H+ + Phosphatidylserine (12-methyl-tetradecanoyl, anteiso-C15) -> CO2 + Phosphatidylethanolamine (12-methyl-tetradecanoyl, anteiso-C15)  (cytoplasm)
   Genes: HMPREF0666_RS10150
   MetaNetX MNXR28693

66. anteisoheptadecanoyl-1-acylglycerol-3-phosphate O-acyltransferase, EC 2.3.1.51
   1-anteisoheptadecanoyl-sn-glycerol 3-phosphate (14-methyl-hexadecanoyl, anteiso-C17) + fa12coa,Anteiso-C17:0 CoA Anteisoheptadecanoyl-CoA -> CoA + 1,2-dianteisoheptadecanoyl-sn-glycerol 3-phosphate (14-methyl-hexadecanoyl, anteiso-C17)  (cytoplasm)
   Genes: HMPREF0666_RS06440
   MetaNetX MNXR28671

67. anteisoheptadecanoyl-phosphatidate cytidylyltransferase, EC 2.7.7.41
   CTP + H+ + 1,2-dianteisoheptadecanoyl-sn-glycerol 3-phosphate (14-methyl-hexadecanoyl, anteiso-C17) -> CDP-1,2-dianteisoheptadecanoylglycerol (14-methyl-hexadecanoyl, anteiso-C17) + Diphosphate  (cytoplasm)
   Genes: HMPREF0666_RS06155
   MetaNetX MNXR80502

68. anteisoheptadecanoyl-CDPdiacylglycerolsn-glycerol-3-phosphate 3-phosphatidyltransferase, EC 2.7.8.5
   CDP-1,2-dianteisoheptadecanoylglycerol (14-methyl-hexadecanoyl, anteiso-C17) + Glycerol 3-phosphate -> CMP + H+ + Phosphatidylglycerophosphate (14-methyl-hexadecanoyl, anteiso-C17)  (cytoplasm)
   Genes: HMPREF0666_RS04925
   MetaNetX MNXR28717

69. anteisoheptadecanoyl-Phosphatidylglycerophosphate phosphohydrolase, EC 3.1.3.27
   H2O + Phosphatidylglycerophosphate (14-methyl-hexadecanoyl, anteiso-C17) -> Phosphatidylglycerol (14-methyl-hexadecanoyl, anteiso-C17) + phosphate  (cytoplasm)
   MetaNetX MNXR28723

70. anteisoheptadecanoyl-CDPdiacylglycerol-serine O-phosphatidyltransferase, EC 2.7.8.8
   CDP-1,2-dianteisoheptadecanoylglycerol (14-methyl-hexadecanoyl, anteiso-C17) + L-serine -> CMP + H+ + Phosphatidylserine (14-methyl-hexadecanoyl, anteiso-C17)  (cytoplasm)
   Genes: HMPREF0666_RS10155
   MetaNetX MNXR28684

71. anteisoheptadecanoyl-phosphatidylserine decarboxylase, EC 4.1.1.65
   H+ + Phosphatidylserine (14-methyl-hexadecanoyl, anteiso-C17) -> CO2 + Phosphatidylethanolamine (14-methyl-hexadecanoyl, anteiso-C17)  (cytoplasm)
   Genes: HMPREF0666_RS10150
   MetaNetX MNXR28690

72. anteisoheptadecanoyl-glycerol-3-phosphate O-acyltransferase, EC 2.3.1.15
   fa12coa,Anteiso-C17:0 CoA Anteisoheptadecanoyl-CoA + Glycerol 3-phosphate -> 1-anteisoheptadecanoyl-sn-glycerol 3-phosphate (14-methyl-hexadecanoyl, anteiso-C17) + CoA  (cytoplasm)
   MetaNetX MNXR28663

73. CDP-diacylglycerol synthetase (n-C12:0), EC 2.7.7.41
   CTP + H+ + 1,2-didodecanoyl-sn-glycerol 3-phosphate -> CDP-1,2-didodecanoylglycerol + Diphosphate  (cytoplasm)
   Genes: HMPREF0666_RS06155
   MetaNetX MNXR68647

74. Phosphatidylglycerol synthase (n-C12:0), EC 2.7.8.5
   CDP-1,2-didodecanoylglycerol + Glycerol 3-phosphate -> CMP + H+ + Phosphatidylglycerophosphate (didodecanoyl, n-C12:0)  (cytoplasm)
   Genes: HMPREF0666_RS04925
   MetaNetX MNXR69692

75. Phosphatidylserine syntase (n-C12:0), EC 2.7.8.8
   CDP-1,2-didodecanoylglycerol + L-serine -> CMP + H+ + phosphatidylserine (didodecanoyl, n-C12:0)  (cytoplasm)
   Genes: HMPREF0666_RS10155
   MetaNetX MNXR69812

76. Phosphatidylserine decarboxylase (n-C12:0), EC 4.1.1.65
   H+ + phosphatidylserine (didodecanoyl, n-C12:0) -> CO2 + phosphatidylethanolamine (didodecanoyl, n-C12:0)  (cytoplasm)
   Genes: HMPREF0666_RS10150
   MetaNetX MNXR84034

77. 1-tetradecanoyl-sn-glycerol 3-phosphate O-acyltransferase (n-C14:0), EC 2.3.1.51
   1-tetradecanoyl-sn-glycerol 3-phosphate + Myristoyl-ACP (n-C14:0ACP) -> acyl carrier protein + 1,2-ditetradecanoyl-sn-glycerol 3-phosphate  (cytoplasm)
   Genes: HMPREF0666_RS06440
   MetaNetX MNXR81582

78. 1-tetradec-7-enoyl-sn-glycerol 3-phosphate O-acyltransferase (n-C14:1), EC 2.3.1.51
   1-tetradec-7-enoyl-sn-glycerol 3-phosphate + cis-tetradec-7-enoyl-[acyl-carrier protein] (n-C14:1) -> acyl carrier protein + 1,2-ditetradec-7-enoyl-sn-glycerol 3-phosphate  (cytoplasm)
   Genes: HMPREF0666_RS06440
   MetaNetX MNXR68313

79. CDP-diacylglycerol synthetase (n-C14:1), EC 2.7.7.41
   CTP + H+ + 1,2-ditetradec-7-enoyl-sn-glycerol 3-phosphate -> CDP-1,2-ditetradec-7-enoylglycerol + Diphosphate  (cytoplasm)
   Genes: HMPREF0666_RS06155
   MetaNetX MNXR68649

80. Phosphatidylglycerol synthase (n-C14:1), EC 2.7.8.5
   CDP-1,2-ditetradec-7-enoylglycerol + Glycerol 3-phosphate -> CMP + H+ + Phosphatidylglycerophosphate (ditetradec-7-enoyl, n-C14:1)  (cytoplasm)
   Genes: HMPREF0666_RS04925
   MetaNetX MNXR69694

81. Phosphatidylserine syntase (n-C14:1), EC 2.7.8.8
   CDP-1,2-ditetradec-7-enoylglycerol + L-serine -> CMP + H+ + phosphatidylserine (ditetradec-7-enoyl, n-C14:1)  (cytoplasm)
   Genes: HMPREF0666_RS10155
   MetaNetX MNXR69814

82. Phosphatidylserine decarboxylase (n-C14:1), EC 4.1.1.65
   H+ + phosphatidylserine (ditetradec-7-enoyl, n-C14:1) -> CO2 + phosphatidylethanolamine (ditetradec-7-enoyl, n-C14:1)  (cytoplasm)
   Genes: HMPREF0666_RS10150
   MetaNetX MNXR94266

83. 1-hexadecanoyl-sn-glycerol 3-phosphate O-acyltransferase (n-C16:0), EC 2.3.1.51
   1-hexadecanoyl-sn-glycerol 3-phosphate + Palmitoyl-ACP (n-C16:0ACP) -> acyl carrier protein + 1,2-dihexadecanoyl-sn-glycerol 3-phosphate  (cytoplasm)
   Genes: HMPREF0666_RS06440
   MetaNetX MNXR81583

84. 1-hexadec-7-enoyl-sn-glycerol 3-phosphate O-acyltransferase (n-C16:1), EC 2.3.1.51
   1-hexadec-9-enoyl-sn-glycerol 3-phosphate + cis-hexadec-9-enoyl-[acyl-carrier protein] (n-C16:1) -> acyl carrier protein + 1,2-dihexadec-9-enoyl-sn-glycerol 3-phosphate  (cytoplasm)
   Genes: HMPREF0666_RS06440
   MetaNetX MNXR81585

85. CDP-diacylglycerol synthetase (n-C16:1), EC 2.7.7.41
   CTP + H+ + 1,2-dihexadec-9-enoyl-sn-glycerol 3-phosphate -> CDP-1,2-dihexadec-9-enoylglycerol + Diphosphate  (cytoplasm)
   Genes: HMPREF0666_RS06155
   MetaNetX MNXR68652

86. Phosphatidylglycerol synthase (n-C16:1), EC 2.7.8.5
   CDP-1,2-dihexadec-9-enoylglycerol + Glycerol 3-phosphate -> CMP + H+ + Phosphatidylglycerophosphate (dihexadec-9-enoyl, n-C16:1)  (cytoplasm)
   Genes: HMPREF0666_RS04925
   MetaNetX MNXR69697

87. Phosphatidylserine syntase (n-C16:1), EC 2.7.8.8
   CDP-1,2-dihexadec-9-enoylglycerol + L-serine -> CMP + H+ + phosphatidylserine (dihexadec-9-enoyl, n-C16:1)  (cytoplasm)
   Genes: HMPREF0666_RS10155
   MetaNetX MNXR69816

88. Phosphatidylserine decarboxylase (n-C16:1), EC 4.1.1.65
   H+ + phosphatidylserine (dihexadec-9-enoyl, n-C16:1) -> CO2 + phosphatidylethanolamine (dihexadec-9enoyl, n-C16:1)  (cytoplasm)
   Genes: HMPREF0666_RS10150
   MetaNetX MNXR84036

89. 1-octadecanoyl-sn-glycerol 3-phosphate O-acyltransferase (n-C18:0), EC 2.3.1.51
   1-octadecanoyl-sn-glycerol 3-phosphate + Octadecanoyl-ACP (n-C18:0ACP) -> acyl carrier protein + 1,2-dioctadecanoyl-sn-glycerol 3-phosphate  (cytoplasm)
   Genes: HMPREF0666_RS06440
   MetaNetX MNXR81586

90. 1-octadec-7-enoyl-sn-glycerol 3-phosphate O-acyltransferase (n-C18:1), EC 2.3.1.51
   1-octadec-11-enoyl-sn-glycerol 3-phosphate + cis-octadec-11-enoyl-[acyl-carrier protein] (n-C18:1) -> acyl carrier protein + 1,2-dioctadec-11-enoyl-sn-glycerol 3-phosphate  (cytoplasm)
   Genes: HMPREF0666_RS06440
   MetaNetX MNXR81588

91. CDP-diacylglycerol synthetase (n-C18:1), EC 2.7.7.41
   CTP + H+ + 1,2-dioctadec-11-enoyl-sn-glycerol 3-phosphate -> CDP-1,2-dioctadec-11-enoylglycerol + Diphosphate  (cytoplasm)
   Genes: HMPREF0666_RS06155
   MetaNetX MNXR68654

92. Phosphatidylglycerol synthase (n-C18:1), EC 2.7.8.5
   CDP-1,2-dioctadec-11-enoylglycerol + Glycerol 3-phosphate -> CMP + H+ + Phosphatidylglycerophosphate (dioctadec-11-enoyl, n-C18:1)  (cytoplasm)
   Genes: HMPREF0666_RS04925
   MetaNetX MNXR69699

93. Phosphatidylserine syntase (n-C18:1), EC 2.7.8.8
   CDP-1,2-dioctadec-11-enoylglycerol + L-serine -> CMP + H+ + phosphatidylserine (dioctadec-11-enoyl, n-C18:1)  (cytoplasm)
   Genes: HMPREF0666_RS10155
   MetaNetX MNXR69818

94. Phosphatidylserine decarboxylase (n-C18:1), EC 4.1.1.65
   H+ + phosphatidylserine (dioctadec-11-enoyl, n-C18:1) -> CO2 + phosphatidylethanolamine (dioctadec-11-enoyl, n-C18:1)  (cytoplasm)
   Genes: HMPREF0666_RS10150
   MetaNetX MNXR69807

95. Glycerol-3-Phosphate Dehydrogenase (NAD), EC 1.1.1.94
   Glycerol 3-phosphate + NAD+ <-> Dihydroxyacetone phosphate + H+ + NADH  (cytoplasm)
   Genes: HMPREF0666_RS06235
   MetaNetX MNXR2438

96. Alkaline Phosphatase, EC 3.1.3.1
   Dihydroxyacetone phosphate + H2O -> glycerone + phosphate  (cytoplasm)
   Genes: HMPREF0666_RS09625
   MetaNetX MNXR662

97. glycerol-3-phosphate dehydrogenase (NADP), EC 1.1.1.94
   Glycerol 3-phosphate + NADP+ -> Dihydroxyacetone phosphate + H+ + NADPH  (cytoplasm)
   Genes: HMPREF0666_RS06235
   Rhea 11099; KEGG R00844; MetaNetX MNXR99877

Genes: HMPREF0666_RS01680, HMPREF0666_RS06440, HMPREF0666_RS09625, HMPREF0666_RS05035, HMPREF0666_RS05735, HMPREF0666_RS06155, HMPREF0666_RS06235, HMPREF0666_RS04925, HMPREF0666_RS10150, HMPREF0666_RS10155

Subsystem: Glycerophospholipid metabolism